One subsystem of EMBL GEMs Marinobacterium rhizophilum DSM 18822, a genome-scale metabolic model of Marinobacterium rhizophilum DSM 18822: 103 reactions and 110 genes.
The model file names no subsystems; reactions are grouped by the subsystem or pathway that their identifiers have in BiGG, VMH, KEGG or MetaCyc, so a group may be only a fragment of its pathway.

reaction | equation | compartment | EC | gene rule | PMID
2-dehydro-D-gluconate reductase (NADH) | H+ + Nicotinamide adenine dinucleotide - reduced + 2-Dehydro-D-gluconate -> D-Gluconate + Nicotinamide adenine dinucleotide | cytosol | - | WP_020681328.1 | -
5-dehydro-D-gluconate reductase | 5-Dehydro-D-gluconate + H+ + Nicotinamide adenine dinucleotide phosphate - reduced <-> D-Gluconate + Nicotinamide adenine dinucleotide phosphate | cytosol | 1.1.1.69 | WP_020683035.1 or WP_026291686.1 | -
Gluconokinase | ATP + D-Gluconate -> 6-Phospho-D-gluconate + ADP + H+ | cytosol | 2.7.1.12 | WP_026291902.1 | -
2-dehydro-D-gluconate reductase (NADPH) | H+ + Nicotinamide adenine dinucleotide phosphate - reduced + 2-Dehydro-D-gluconate -> D-Gluconate + Nicotinamide adenine dinucleotide phosphate | cytosol | 1.1.1.215 | WP_020681328.1 | -
2hh24dd hydratase | H2O + 2-Hydroxyhepta-2-4-dienedioate -> 2,4-Dihydroxyhept-2-enedioate | cytosol | - | WP_020680018.1 | -
2,4-dihydroxyhept-2-ene-1,7-dioic acid aldolase | 2,4-Dihydroxyhept-2-enedioate -> Pyruvate + Succinic semialdehyde | cytosol | 4.1.2.52 | WP_020680019.1 | -
2-dehydro-3-deoxy-6-phosphogalactonate aldolase | 2-Dehydro-3-deoxy-D-galactonate 6-phosphate <-> Glyceraldehyde 3-phosphate + Pyruvate | cytosol | 4.1.2.55 | WP_020679473.1 | -
Tagatose-bisphosphate aldolase | D-Tagatose 1,6-biphosphate <-> Dihydroxyacetone phosphate + Glyceraldehyde 3-phosphate | cytosol | 4.1.2.40 | - | -
Alkaline phosphatase | Dihydroxyacetone phosphate + H2O -> Dihydroxyacetone + Phosphate | cytosol | 3.1.3.2 | WP_020679397.1 | -
Glycerol-3-phosphate dehydrogenase (NADP) | Glycerol 3-phosphate + Nicotinamide adenine dinucleotide phosphate <-> Dihydroxyacetone phosphate + H+ + Nicotinamide adenine dinucleotide phosphate - reduced | cytosol | 1.1.1.94 | WP_020680371.1 | -
Rhamnulose-1-phosphate aldolase | L-Rhamnulose 1-phosphate <-> Dihydroxyacetone phosphate + L-Lactaldehyde | cytosol | 4.1.2.19 | - | -
Lactaldehyde dehydrogenase | H2O + L-Lactaldehyde + Nicotinamide adenine dinucleotide -> 2 H+ + L-Lactate + Nicotinamide adenine dinucleotide - reduced | cytosol | 1.2.1.22 | WP_020680253.1 or WP_020680901.1 or WP_020682029.1 or WP_020682073.1 or WP_020683412.1 | -
Lacaldehyde reductase (S-propane-1,2-diol forming) | H+ + L-Lactaldehyde + Nicotinamide adenine dinucleotide - reduced <-> (S)-Propane-1,2-diol + Nicotinamide adenine dinucleotide | cytosol | 1.1.1.77 | WP_020679948.1 or WP_020682028.1 | -
Methylisocitrate lyase | Methylisocitrate <-> Pyruvate + Succinate | cytosol | 4.1.3.30 | WP_020681546.1 | -
3-oxoacid CoA-transferase (Succinyl-CoA: 3-methylbutanoate) | Succinyl-CoA + 3-Methylbutanoic acid <-> Succinate + Isovaleryl-CoA | cytosol | - | - | -
4-methyl-2-oxopentaoate dehydrogenase (ferredoxin) | 4-Methyl-2-oxopentanoate + Coenzyme A + Ferredoxin (oxidized form 4:2) <-> CO2 + H+ + Isovaleryl-CoA + Ferredoxin (reduced form 4:2) | cytosol | - | - | -
3-methyl-2-oxopentanoate dehydrogenase (ferredoxin) | (S)-3-Methyl-2-oxopentanoate + Coenzyme A + Ferredoxin (oxidized form 4:2) <-> CO2 + H+ + 2-Methylbutanoyl-CoA + Ferredoxin (reduced form 4:2) | cytosol | - | - | -
Arabinose-5-phosphate isomerase | D-Ribulose 5-phosphate <-> D-Arabinose 5-phosphate | cytosol | 5.3.1.13 | WP_020683108.1 | -
N-acetylmuramate 6-phosphate hydrolase | N-acetylmuramate 6-phosphate + H2O -> N-Acetyl-D-glucosamine 6-phosphate + D-Lactate | cytosol | 4.2.1.126 | - | -
N-acetylglucosamine-6-phosphate deacetylase | N-Acetyl-D-glucosamine 6-phosphate + H2O -> Acetate + D-Glucosamine 6-phosphate | cytosol | 3.5.1.25 | WP_020683887.1 | -
Glucosamine-6-phosphate deaminase | D-Glucosamine 6-phosphate + H2O -> D-Fructose 6-phosphate + Ammonium | cytosol | 3.5.99.6 | WP_020683889.1 | -
Alcohol dehydrogenase (methanol) | Methanol + Nicotinamide adenine dinucleotide <-> Formaldehyde + H+ + Nicotinamide adenine dinucleotide - reduced | cytosol | 1.1.1.244 | WP_020679847.1 | -
Alcohol dehydrogenase (glycerol) | D-Glyceraldehyde + H+ + Nicotinamide adenine dinucleotide - reduced <-> Glycerol + Nicotinamide adenine dinucleotide | cytosol | 1.1.1.72 | WP_020680253.1 or WP_020682028.1 | -
Glycerol dehydrogenase | Glycerol + Nicotinamide adenine dinucleotide -> Dihydroxyacetone + H+ + Nicotinamide adenine dinucleotide - reduced | cytosol | 1.1.1.6 | WP_020681324.1 | -
Glycerol kinase | ATP + Glycerol -> ADP + Glycerol 3-phosphate + H+ | cytosol | 2.7.1.30 | WP_020679956.1 | -
Alcohol dehydrogenase (butanol) | Nicotinamide adenine dinucleotide + Butanol <-> Butanal + H+ + Nicotinamide adenine dinucleotide - reduced | cytosol | 1.1.1, 1.1.1.- | WP_020679847.1 or WP_020682028.1 | -
Aldehyde dehydrogenase (butanal, NAD) | Butanal + H2O + Nicotinamide adenine dinucleotide -> Butyrate (n-C4:0) + 2 H+ + Nicotinamide adenine dinucleotide - reduced | cytosol | - | WP_020680901.1 | -
Aldehyde dehydrogenase (phenylacetaldehyde, NAD) | H2O + Nicotinamide adenine dinucleotide + Phenylacetaldehyde <-> 2 H+ + Nicotinamide adenine dinucleotide - reduced + Phenylacetic acid | cytosol | 1.2.1.5 | WP_020683851.1 | -
Phenylacetate-CoA ligase | ATP + Coenzyme A + Phenylacetic acid -> AMP + Phenylacetyl-CoA + Diphosphate | cytosol | 6.2.1.30 | WP_020679705.1 or WP_020680943.1 | -
Ring 1,2-phenylacetyl-CoA epoxidase (NADPH) | H+ + Nicotinamide adenine dinucleotide phosphate - reduced + O2 + Phenylacetyl-CoA -> H2O + Nicotinamide adenine dinucleotide phosphate + Ring 1,2-epoxyphenylacetyl-CoA | cytosol | - | - | -
Ring 1,2-epoxyphenylacetyl-CoA isomerase (oxepin-CoA forming) | Ring 1,2-epoxyphenylacetyl-CoA <-> 2-oxepin-2(3H)-ylideneacetyl-CoA | cytosol | - | WP_020680947.1 | -
Oxepin-CoA hydrolase/ 3-oxo-5,6-dehydrosuberyl-CoA semialdehyde dehydrogenase (NADP+) | 2-oxepin-2(3H)-ylideneacetyl-CoA + 2 H2O + Nicotinamide adenine dinucleotide phosphate -> 3-oxo-5,6-dehydrosuberyl-CoA + 2 H+ + Nicotinamide adenine dinucleotide phosphate - reduced | cytosol | - | WP_020681481.1 | -
3-oxo-5,6-dehydrosuberyl-CoA thiolase | 3-oxo-5,6-dehydrosuberyl-CoA + Coenzyme A -> 2,3-dehydroadipyl-CoA + Acetyl-CoA | cytosol | 2.3.1.223 | WP_020680944.1 and WP_020680947.1 | -
2,3-dehydroadipyl-CoA hydratase | 2,3-dehydroadipyl-CoA + H2O <-> (3S)-3-Hydroxyadipyl-CoA | cytosol | 4.2.1.17 | WP_020679971.1 or WP_020681338.1 | -
3-hydroxyadipyl-CoA dehydrogenase (NAD+) | (3S)-3-Hydroxyadipyl-CoA + Nicotinamide adenine dinucleotide <-> H+ + Nicotinamide adenine dinucleotide - reduced + 3-Oxoadipyl-CoA | cytosol | 1.1.1.35 | WP_040880204.1 | -
Aldehyde dehydrogenase (acetaldehyde, NAD) | Acetaldehyde + H2O + Nicotinamide adenine dinucleotide -> Acetate + 2 H+ + Nicotinamide adenine dinucleotide - reduced | cytosol | 1.2.1.5 | WP_020679961.1 or WP_020680901.1 or WP_020682157.1 or WP_020682725.1 or WP_020683412.1 or WP_020683638.1 or WP_020683851.1 or WP_051103900.1 | -
Aldehyde dehydrogenase (acetaldehyde, NADP) | Acetaldehyde + H2O + Nicotinamide adenine dinucleotide phosphate -> Acetate + 2 H+ + Nicotinamide adenine dinucleotide phosphate - reduced | cytosol | 1.2.1.5 | WP_020682725.1 or WP_083928529.1 | -
Aldehyde dehydrogenase (propanal, NADP) | H2O + Nicotinamide adenine dinucleotide phosphate + Propanal -> 2 H+ + Nicotinamide adenine dinucleotide phosphate - reduced + Propionate (n-C3:0) | cytosol | - | WP_020682725.1 | -
Acetate-CoA ligase (ADP-forming) | ATP + Coenzyme A + Propionate (n-C3:0) -> ADP + Phosphate + Propanoyl-CoA | cytosol | 6.2.1.13 | WP_020681768.1 | -
2-methylcitrate synthase | H2O + Oxaloacetate + Propanoyl-CoA -> 2-Methylcitrate + Coenzyme A + H+ | cytosol | 2.3.3.5 | WP_020681545.1 | -
2-methylcitrate dehydratase | 2-Methylcitrate -> Cis-2-Methylaconitate + H2O | cytosol | 4.2.1.79 | WP_026291712.1 | -
2-methylisocitrate dehydratase | Cis-2-Methylaconitate + H2O <-> Methylisocitrate | cytosol | 4.2.1.99 | WP_020681544.1 or WP_020682225.1 or WP_020683779.1 or WP_026291541.1 | -
L-fucose isomerase | D Arabinose <-> D-Ribulose | cytosol | 5.3.1.3 | WP_020681886.1 | -
3,5-cyclic-nucleotide phosphodiesterase | H2O + Cyclic diguanosine monophosphate -> H+ + 5-Phosphoguanylyl(3->5)guanosine | cytosol | - | WP_020679980.1 or WP_020680324.1 or WP_020680461.1 or WP_020680518.1 or WP_020681184.1 or WP_020681242.1 or WP_020682577.1 or WP_026291392.1 or WP_040879287.1 or WP_083928483.1 or WP_083928500.1 | -
Cytidine hydrolase | Cytidine + H2O -> Cytosine + D-Ribose | cytosol | 3.2.2.8 | WP_020681193.1 | -
Ribokinase | ATP + D-Ribose -> ADP + H+ + Alpha-D-Ribose 5-phosphate | cytosol | 2.7.1.15 | WP_020681192.1 | -
Phosphopentomutase | Alpha-D-Ribose 1-phosphate <-> Alpha-D-Ribose 5-phosphate | cytosol | 5.4.2, 5.4.2.2, 5.4.2.7 | WP_026291635.1 | -
Fatty acid oxidation (Butanoyl-CoA ) | Butanoyl-CoA + Flavin adenine dinucleotide oxidized + H2O + Nicotinamide adenine dinucleotide -> Acetoacetyl-CoA + Flavin adenine dinucleotide reduced + H+ + Nicotinamide adenine dinucleotide - reduced | cytosol | - | WP_020680497.1 and WP_020681338.1 | -
Fructose-1-phosphate kinase | ATP + D-Fructose 1-phosphate -> ADP + D-Fructose 1,6-bisphosphate + H+ | cytosol | 2.7.1.56 | - | -
Galactarate dehydratase | D-Galactarate -> 5-Dehydro-4-deoxy-D-glucarate + H2O | cytosol | 4.2.1.42 | WP_020680603.1 | -
5-dehydro-4-deoxyglucarate aldolase | 5-Dehydro-4-deoxy-D-glucarate -> 2-Hydroxy-3-oxopropanoate + Pyruvate | cytosol | 4.1.2.20 | WP_020681174.1 or WP_020683042.1 | -
Hydroxypyruvate isomerase | Hydroxypyruvate <-> 2-Hydroxy-3-oxopropanoate | cytosol | 5.3.1.22 | WP_020680425.1 | -
Tartronate semialdehyde reductase | 2-Hydroxy-3-oxopropanoate + H+ + Nicotinamide adenine dinucleotide - reduced <-> (R)-Glycerate + Nicotinamide adenine dinucleotide | cytosol | 1.1.1.60 | WP_020681437.1 or WP_020681503.1 or WP_020682652.1 | -
Galactonate dehydratase | D-Galactonate -> 2-Dehydro-3-deoxy-D-galactonate + H2O | cytosol | 4.2.1.6 | WP_020679473.1 or WP_020680450.1 | -
2-dehydro-3-deoxygalactonokinase | 2-Dehydro-3-deoxy-D-galactonate + ATP -> 2-Dehydro-3-deoxy-D-galactonate 6-phosphate + ADP + H+ | cytosol | 2.7.1.58 | WP_020679474.1 | -
Galactokinase | ATP + D-Galactose <-> ADP + Alpha-D-Galactose 1-phosphate + H+ | cytosol | 2.7.1.6 | WP_020682107.1 | -
UDPglucose--hexose-1-phosphate uridylyltransferase | Alpha-D-Galactose 1-phosphate + UDPglucose <-> D-Glucose 1-phosphate + UDPgalactose | cytosol | 2.7.7.12 | - | -
Phosphoglucomutase | D-Glucose 1-phosphate <-> D-Glucose 6-phosphate | cytosol | 5.4.2.5 | WP_020683490.1 or WP_083928298.1 | -
UDPglucose 4-epimerase | UDPglucose <-> UDPgalactose | cytosol | 5.1.3.2 | WP_020679381.1 or WP_020680620.1 or WP_020682487.1 | -
Glucarate dehydratase | D-Glucarate -> 5-Dehydro-4-deoxy-D-glucarate + H2O | cytosol | 4.2.1.40 | WP_020680594.1 or WP_020680605.1 | -
Galactitol-1-phosphate dehydrogenase | Galactitol 1-phosphate + Nicotinamide adenine dinucleotide <-> H+ + Nicotinamide adenine dinucleotide - reduced + D-Tagatose 6-phosphate | cytosol | 1.1.1.251, 1.1.1. | WP_020680449.1 | -
Phosphofructokinase | ATP + D-Tagatose 6-phosphate -> ADP + H+ + D-Tagatose 1,6-biphosphate | cytosol | 2.7.1.56 | WP_020681030.1 | -
Glucuronate isomerase (D-glucuronate) | D-Glucuronate <-> D-Fructuronate | cytosol | 5.3.1.12 | - | -
Mannonate oxidoreductase | D-Mannonate + Nicotinamide adenine dinucleotide <-> D-Fructuronate + H+ + Nicotinamide adenine dinucleotide - reduced | cytosol | 1.1.1.57 | WP_020680445.1 or WP_020683301.1 | -
Hydroxypyruvate reductase (NADH) | H+ + Hydroxypyruvate + Nicotinamide adenine dinucleotide - reduced -> (R)-Glycerate + Nicotinamide adenine dinucleotide | cytosol | 1.1.1.81 | WP_020679789.1 or WP_020680459.1 or WP_020681328.1 or WP_020682162.1 | -
Hydroxypyruvate reductase (NADPH) | H+ + Hydroxypyruvate + Nicotinamide adenine dinucleotide phosphate - reduced -> (R)-Glycerate + Nicotinamide adenine dinucleotide phosphate | cytosol | 1.1.1.81 | WP_020681328.1 or WP_020682162.1 | -
Ketoinositol reductase | Myo-Inositol + Nicotinamide adenine dinucleotide phosphate <-> H+ + Nicotinamide adenine dinucleotide phosphate - reduced + 2-Inosose | cytosol | - | WP_020683427.1 | -
B-galactosidase | H2O + Lactose -> D-Galactose + D-Glucose | periplasm | 3.2.1.23 | - | -
Malate decarboxylating oxidoreductase (decarboxylating) | D-Malate + Nicotinamide adenine dinucleotide -> CO2 + Nicotinamide adenine dinucleotide - reduced + Pyruvate | cytosol | 1.1.1.83 | WP_020680539.1 | -
D-mannonate hydrolyase | D-Mannonate -> 2-Dehydro-3-deoxy-D-gluconate + H2O | cytosol | 4.2.1.8 | WP_020680444.1 | -
2-dehydro-3-deoxygluconokinase | 2-Dehydro-3-deoxy-D-gluconate + ATP -> 2-Dehydro-3-deoxy-D-gluconate 6-phosphate + ADP + H+ | cytosol | 2.7.1.45 | WP_020680443.1 or WP_020683351.1 | -
Maltose trehalose isomerase | Trehalose <-> Maltose | cytosol | 5.4.99.16 | WP_020681932.1 | -
Amylomaltase (maltotriose) | Maltose + Maltotriose -> D-Glucose + Maltotetraose | cytosol | 2.4.1.25 | WP_083928394.1 | -
Amylomaltase (maltotetraose) | Maltose + Maltotetraose -> D-Glucose + Maltopentaose | cytosol | 2.4.1.25 | WP_083928394.1 | -
Amylomaltase (maltopentaose) | Maltose + Maltopentaose -> D-Glucose + Maltohexaose | cytosol | 2.4.1.25 | WP_083928394.1 | -
Amylomaltase (maltohexaose) | Maltose + Maltohexaose -> D-Glucose + Maltoheptaose | cytosol | 2.4.1.25 | WP_083928394.1 | -
Maltodextrin glucosidase (maltoheptaose) | H2O + Maltoheptaose -> D-Glucose + Maltohexaose | cytosol | 3.2.1.20 | WP_020680747.1 | -
Maltodextrin glucosidase (maltohexaose) | H2O + Maltohexaose -> D-Glucose + Maltopentaose | cytosol | 3.2.1.20 | WP_020680747.1 | -
Maltodextrin glucosidase (maltopentaose) | H2O + Maltopentaose -> D-Glucose + Maltotetraose | cytosol | 3.2.1.74 | WP_020680747.1 | -
Maltodextrin glucosidase (maltotetraose) | H2O + Maltotetraose -> D-Glucose + Maltotriose | cytosol | - | WP_020680747.1 | -
Maltodextrin glucosidase (maltotriose) | H2O + Maltotriose -> D-Glucose + Maltose | cytosol | 3.2.1.20 | WP_020680747.1 | -
2-oxopent-4-enoate hydratase | H2O + 2-Oxopent-4-enoate -> 4-Hydroxy-2-oxopentanoate | cytosol | 4.2.1.80 | WP_020680018.1 or WP_020683666.1 | -
Phosphoglycolate phosphatase | 2-Phosphoglycolate + H2O -> Glycolate + Phosphate | cytosol | 3.1.3.18 | WP_020681686.1 | -
Glycolate oxidase | Glycolate + Ubiquinone-8 -> Glyoxylate + Ubiquinol-8 | cytosol | - | (WP_020680433.1 and WP_020680434.1) or (WP_020680433.1 and WP_020680434.1 and WP_020680435.1) | -
Glycolate oxidase | Glycolate + Menaquinone 8 -> Glyoxylate + Menaquinol 8 | cytosol | - | (WP_020680433.1 and WP_020680434.1) or (WP_020680433.1 and WP_020680434.1 and WP_020680435.1) | -
Glycolate oxidase | 2-Demethylmenaquinone 8 + Glycolate -> 2-Demethylmenaquinol 8 + Glyoxylate | cytosol | - | (WP_020680433.1 and WP_020680434.1) or (WP_020680433.1 and WP_020680434.1 and WP_020680435.1) | -
Phosphomannomutase | D-Mannose 1-phosphate <-> D-Mannose 6-phosphate | cytosol | 5.4.2.8 | WP_020682474.1 or WP_020682486.1 | -
Mannose 6-phosphate phosphatase | H2O + D-Mannose 6-phosphate -> D-Mannose + Phosphate | cytosol | - | WP_020683972.1 | -
Hexokinase (D-mannose:ATP) | ATP + D-Mannose -> ADP + H+ + D-Mannose 6-phosphate | cytosol | 2.7.1.7 | - | -
L-rhamnose isomerase | L-Rhamnose <-> L-Rhamnulose | cytosol | 5.3.1.14 | WP_020683342.1 | -
Rhamnulokinase | ATP + L-Rhamnulose -> ADP + H+ + L-Rhamnulose 1-phosphate | cytosol | 2.7.1.5 | - | -
Sucrose hydrolyzing enzyme | H2O + Sucrose -> D-Fructose + D-Glucose | cytosol | 3.2.1.48 | WP_020680747.1 | -
Hexokinase (D-fructose:ATP) | ATP + D-Fructose -> ADP + D-Fructose 6-phosphate + H+ | cytosol | 2.7.1.4 | WP_020681451.1 | -
Trehalose-6-phosphate hydrolase | H2O + Alpha,alpha'-Trehalose 6-phosphate -> D-Glucose 6-phosphate + D-Glucose | cytosol | 3.2.1.93 | WP_020680747.1 | -
Uridine hydrolase | H2O + Uridine -> D-Ribose + Uracil | cytosol | 3.2.2.3 | WP_020681193.1 | -
Xylose isomerase | D-Xylose <-> D-Xylulose | cytosol | 5.3.1.5 | - | -
Xylulokinase | ATP + D-Xylulose -> ADP + H+ + D-Xylulose 5-phosphate | cytosol | 2.7.1.17 | WP_020683192.1 or WP_026291937.1 | -
Formyl-CoA Transferase | Formyl-CoA + Oxalate <-> Formate + Oxalyl-CoA | cytosol | 2.8.3.16 | WP_083928531.1 | -
Oxalyl-CoA decarboxylase | H+ + Oxalyl-CoA -> CO2 + Formyl-CoA | cytosol | 4.1.1.8 | - | -
Gamma-glutamyl-gamma aminobutyric acid dehydrogenase | Gamma-glutamyl-gamma-butyraldehyde + H2O + Nicotinamide adenine dinucleotide phosphate <-> Gamma-glutamyl-gamma aminobutyric acid + 2 H+ + Nicotinamide adenine dinucleotide phosphate - reduced | cytosol | 1.2.1.- | WP_020683412.1 | -
Gamma-glutamyl-gamma-aminobutyric acid hydrolase | Gamma-glutamyl-gamma aminobutyric acid + H2O -> 4-Aminobutanoate + L-Glutamate | cytosol | 3.5.1.94 | WP_020681350.1 | -
Gamma glutamyl putrescine synthase | ATP + L-Glutamate + Putrescine -> ADP + Gamma-glutamyl-putrescine + H+ + Phosphate | cytosol | 6.3.1.11 | WP_020681351.1 | -
Gamma glutamyl putrescine oxidase | Gamma-glutamyl-putrescine + H2O + O2 -> Gamma-glutamyl-gamma-butyraldehyde + Hydrogen peroxide + Ammonium | cytosol | - | WP_020681353.1 or WP_020683975.1 | -

Subsystem: Alternate Carbon Metabolism